A KEGG organism pathway
Organism: Pantoea ananatis PA13 (Prokaryotes > Bacteria > Enterobacteria > Pantoea)
Genes are placed on KEGG's reference pathway by orthology. The organism may not use every step.

Reaction sequence 1
(1) Nitrate <=> Nitrite. Nitrite + Acceptor + H2O <=> Nitrate + Reduced acceptor (R00798, EC 1.7.99.-). Catalysed by assimilatory nitrate reductase catalytic subunit: PAGR_g2444.
(2) Nitrite => Ammonia. Ammonia + 3 NAD+ + 2 H2O <=> Nitrite + 3 NADH + 3 H+ (R00787, EC 1.7.1.4). Catalysed by nitrite reductase [NAD(P)H]: PAGR_g2445. Alternatively: Ammonia + 3 NADP+ + 2 H2O <=> Nitrite + 3 NADPH + 3 H+ (R00789, EC 1.7.1.4). Catalysed by nitrite reductase [NAD(P)H]: PAGR_g2445.

Further reactions
- Ammonia => L-Glutamine. ATP + L-Glutamate + Ammonia <=> ADP + Orthophosphate + L-Glutamine (R00253, EC 6.3.1.2). Catalysed by glutamine synthetase: PAGR_g0100.
- L-Glutamate <=> Ammonia. L-Glutamate + NAD+ + H2O <=> 2-Oxoglutarate + Ammonia + NADH + H+ (R00243, EC 1.4.1.3). Catalysed by glutamate dehydrogenase (NAD(P)+): PAGR_p055.
- L-Glutamate <=> Ammonia. L-Glutamate + NADP+ + H2O <=> 2-Oxoglutarate + Ammonia + NADPH + H+ (R00248, EC 1.4.1.13, 1.4.1.3). Catalysed by glutamate dehydrogenase (NAD(P)+): PAGR_p055; glutamate synthase (NADPH) large chain: PAGR_g3759.
- L-Glutamine => L-Glutamate. 2 L-Glutamate + NADP+ <=> L-Glutamine + 2-Oxoglutarate + NADPH + H+ (R00114, EC 1.4.1.13). Catalysed by glutamate synthase (NADPH) large chain: PAGR_g3759.
- CO2 => HCO3-. HCO3- + H+ <=> CO2 + H2O (R10092, EC 4.2.1.1). Catalysed by carbonic anhydrase: PAGR_g0588, PAGR_g2845, PAGR_g3437.

Other genes on the map
- PAGR_g2446: nitrate transport protein NasD [K15578; EC 7.3.2.4]
- PAGR_g2447: nitrate transport permease protein NrtB [K15577]
- PAGR_g2448: nitrate transport protein NrtA [K15576]

Compounds on the reference map, across all species
Oxygen; CO2; Ammonia; L-Glutamate; Formate; L-Glutamine; Nitrite; Carbamoyl phosphate; Hydroxylamine; Nitrate; HCO3-; Formamide; Nitric oxide; Nitrogen; Nitrile; Nitrous oxide; Cyanate; Carbamate; Hydrazine; Nitroalkane

Name of this pathway: Nitrogen metabolism - Pantoea ananatis PA13
KEGG pathway paq00910
Class: Metabolism > Energy metabolism

The biological process of the nitrogen cycle is a complex interplay among different microorganisms catalyzing different reactions, where nitrogen is found in various oxidation states ranging from +5 in nitrate to -3 in ammonia. The core nitrogen cycle involves four reduction pathways and two oxidation pathways. Nitrogen fixation is the process of reducing atmospheric molecular nitrogen to ammonia, a biologically useful reduced form incorporated into amino acids and other vital compounds. The ability of fixing atmospheric nitrogen by the nitrogenase enzyme complex is present in restricted prokaryotes (diazotrophs). The other reduction pathways are assimilatory nitrate reduction and dissimilatory nitrate reduction both for conversion to ammonia, and denitrification. Denitrification is a respiration in which nitrate or nitrite is reduced as a terminal electron acceptor under low oxygen or anoxic conditions, producing gaseous nitrogen compounds (N2, NO and N2O) to the atmosphere. The two oxidation pathways are nitrification and anaerobic ammonium oxidation (anammox). Nitrification is the oxidation of ammonia (NH3) with oxygen into nitrite followed by the oxidation of nitrite into nitrate. The first step is performed by ammonia-oxidizing microorganisms (e.g., Nitrosomonas and Nitrosococcus) and the second step by nitrite-oxidizing microorganisms (e.g., Nitrobacter). Anammox is a biochemical process of oxidizing ammonium (NH4+) into dinitrogen gas (N2) using nitrite as an electron acceptor. It occurs in the anammoxosome, a membrane bound compartment inside the cytoplasm, of anammox bacteria (e.g., Planctomycetes).

Modules complete in this genome
- Assimilatory nitrate reduction, nitrate => ammonia (M00531)

Related pathways
- Arginine biosynthesis; Alanine, aspartate and glutamate metabolism; Cyanoamino acid metabolism; Glyoxylate and dicarboxylate metabolism; Methane metabolism; Other carbon fixation pathways
